Ribosome 50S subunit in Chakrabartyella piscis BP5G

Genome GCF_030067835.1 (Clostridia); 32 of 33 orthologous groups present.

- RplA, Ribosomal protein L1 (COG0081): MJY40_RS03560 (WP_317855701.1, 231 aa)
- RplB, Ribosomal protein L2 (COG0090): MJY40_RS13210 (WP_317854664.1, 276 aa)
- RplC, Ribosomal protein L3 (COG0087): MJY40_RS13225 (WP_317854667.1, 209 aa)
- RplD, Ribosomal protein L4 (COG0088): MJY40_RS13220 (WP_317854666.1, 206 aa)
- RplE, Ribosomal protein L5 (COG0094): MJY40_RS13165 (WP_317854656.1, 179 aa)
- RplF, Ribosomal protein L6P/L9E (COG0097): MJY40_RS13150 (WP_317854653.1, 180 aa)
- RplI, Ribosomal protein L9 (COG0359): MJY40_RS04780 (WP_317855906.1, 148 aa)
- RplJ, Ribosomal protein L10 (COG0244): MJY40_RS03565 (WP_317855702.1, 168 aa)
- RplK, Ribosomal protein L11 (COG0080): MJY40_RS03555 (WP_317855700.1, 141 aa)
- RplL, Ribosomal protein L7/L12 (COG0222): MJY40_RS03570 (WP_317855703.1, 123 aa)
- RplM, Ribosomal protein L13 (COG0102): MJY40_RS02570 (WP_317855521.1, 145 aa)
- RplN, Ribosomal protein L14 (COG0093): MJY40_RS13175 (WP_317854657.1, 122 aa)
- RplO, Ribosomal protein L15 (COG0200): MJY40_RS13130 (WP_317854649.1, 146 aa)
- RplP, Ribosomal protein L16/L10AE (COG0197): MJY40_RS13190 (WP_317854660.1, 145 aa)
- RplQ, Ribosomal protein L17 (COG0203): MJY40_RS13080 (WP_317854640.1, 180 aa)
- RplR, Ribosomal protein L18 (COG0256): MJY40_RS13145 (WP_317854652.1, 122 aa)
- RplS, Ribosomal protein L19 (COG0335): MJY40_RS10740 (WP_304507747.1, 114 aa)
- RplT, Ribosomal protein L20 (COG0292): MJY40_RS09365 (WP_317853982.1, 118 aa)
- RplU, Ribosomal protein L21 (COG0261): MJY40_RS11390 (WP_317854363.1, 101 aa)
- RplV, Ribosomal protein L22 (COG0091): MJY40_RS13200 (WP_317854662.1, 129 aa)
- RplW, Ribosomal protein L23 (COG0089): MJY40_RS13215 (WP_317854665.1, 99 aa)
- RplX, Ribosomal protein L24 (COG0198): MJY40_RS13170 (WP_317856457.1, 100 aa)
- RpmA, Ribosomal protein L27 (COG0211): MJY40_RS11380 (WP_317854361.1, 98 aa)
- RpmB, Ribosomal protein L28 (COG0227): MJY40_RS03945 (WP_317855760.1, 67 aa)
- RpmC, Ribosomal protein L29 (COG0255): MJY40_RS13185 (WP_317854659.1, 69 aa)
- RpmD, Ribosomal protein L30/L7E (COG1841): MJY40_RS13135 (WP_317854650.1, 59 aa)
- RpmE, Ribosomal protein L31 (COG0254): MJY40_RS01945 (WP_317855402.1, 67 aa)
- RpmF, Ribosomal protein L32 (COG0333): MJY40_RS09950 (WP_317854092.1, 59 aa)
- RpmG, Ribosomal protein L33 (COG0267): MJY40_RS03540 (WP_317855697.1, 49 aa)
- RpmH, Ribosomal protein L34 (COG0230): MJY40_RS15415 (WP_317855065.1, 44 aa)
- RpmI, Ribosomal protein L35 (COG0291): MJY40_RS09370 (WP_317853983.1, 66 aa)
- RpmJ, Ribosomal protein L36 (COG0257): MJY40_RS13105 (WP_016407807.1, 37 aa)
Not found in this genome: RplY (COG1825)
